Organism: Billgrantia pellis. Proteins placed by automatic annotation (unreviewed entries).

Member: glycerol-3-phosphate dehydrogenase [NAD(P)(+)] (EC 1.1.1.94); glycerol-3-phosphate dehydrogenase (NAD(+)) (EC 1.1.1.8). Genes: gpsA (F0A17_06185, A0A7V7FZS1)
  sn-glycerol 3-phosphate + NAD(+) = dihydroxyacetone phosphate + NADH + H(+) [RHEA:11092]
  sn-glycerol 3-phosphate + NADP(+) = dihydroxyacetone phosphate + NADPH + H(+) [RHEA:11096]

Pathway: glycerophospholipid metabolism (membrane lipid metabolism) in Billgrantia pellis.
